One subsystem of EMBL GEMs Myroides profundi D25, a genome-scale metabolic model of Myroides profundi D25: 4 reactions and 3 genes.
The model file names no subsystems; reactions are grouped by the subsystem or pathway that their identifiers have in BiGG, VMH, KEGG or MetaCyc, so a group may be only a fragment of its pathway.

1. 3-hydroxyacyl-CoA dehydratase (3-hydroxyisobutyryl-CoA) (mitochondria), EC 4.2.1.17
   H2O + 2-Methylprop-2-enoyl-CoA => (S)-3-Hydroxyisobutyryl-CoA  (cytosol)

2. 2 Methylprop 2 enoyl CoA  2 Methylbut 2 enoyl CoA, EC 4.2.1.17
   H2O + Trans-2-Methylbut-2-enoyl-CoA <=> (S)-3-Hydroxy-2-methylbutyryl-CoA  (cytosol)
   Genes: WP_041888508.1

3. 3 hydroxyacyl CoA dehydrogenase  2 Methylacetoacetyl CoA, EC 1.1.1.35
   NAD+ + (S)-3-Hydroxy-2-methylbutyryl-CoA <=> H+ + NADH + 2-Methyl-3-acetoacetyl-CoA  (cytosol)
   Genes: WP_041895267.1

4. 2-Methylacetyl-CoA thiolase, EC 2.3.1.9
   CoA + 2-Methyl-3-acetoacetyl-CoA => Acetyl-CoA + Propanoyl-CoA  (cytosol)
   Genes: WP_041890827.1

Genes: WP_041888508.1, WP_041895267.1, WP_041890827.1

Subsystem: Valine, leucine and isoleucine degradation